Selenocompound metabolism in Hydra magnipapillata
Subsystem of Path2Models BMID000000142018, a genome-scale metabolic model of Hydra magnipapillata. It holds 11 reactions and 9 genes.
The model assigns no subsystems; reactions are grouped by the KEGG pathway of their KEGG reaction, so a group may be only a fragment of its pathway. Arrows are two-way because the pipeline did not curate directions.

1. Hydrogen selenide:NADP+ oxidoreductase (MNXR15372_i), EC 1.8.1.2, 1.8.1.9
   2 H(+) + 3 H2O + 3 NADP(+) + hydrogen selenide ⇌ 5 H(+) + selenous acid + 3 NADPH  (intracellular)
   Genes: 100212234

2. L-methionine:methylselenopyruvate aminotransferase (MNXR61129_i), EC 2.6.1.-
   Se-methyl-L-selenocysteine zwitterion + 4-methylthio-2-oxobutanoate ⇌ Methylselenopyruvate + L-methionine zwitterion  (intracellular)
   Genes: 100208716

3. L-seryl-tRNA(Sec) kinase (MNXR36495_i), EC 2.7.1.164
   ATP + L-seryl-tRNA(Sec) ⇌ O-Phosphoseryl-tRNA(Sec) + ADP  (intracellular)
   Genes: 100200454

4. selenophosphate:O-phospho-L-seryl-tRNA(Sec) selenium transferase (MNXR60697_i), EC 2.9.1.2
   selenophosphate + H2O + O-Phosphoseryl-tRNA(Sec) ⇌ 2 phosphate + L-selenocysteinyl-tRNA(Sec)  (intracellular)
   Genes: 100210985

5. L-selenocysteine selenide-lyase (L-alanine-forming) (MNXR57189_i), EC 4.4.1.16
   H(+) + L-alanine zwitterion + an oxidized electron acceptor + hydrogen selenide ⇌ AH2 + L-selenocysteine zwitterion  (intracellular)
   Genes: 100208711

6. ATP:selenate adenylyltransferase (MNXR55908_i), EC 2.7.7.4
   2 H(+) + selenic acid + ATP ⇌ 2 H(+) + diphosphate(3-) + adenosine 5'-phosphoselenate  (intracellular)
   Genes: 100206252

7. Selenomethionine:tRNAMet ligase (AMP-forming) (MNXR59708_i), EC 6.1.1.10
   diphosphate(3-) + AMP + Sem-tRNA(Met) ⇌ L-selenomethionine + ATP + tRNA(Met)  (intracellular)
   Genes: 100205925

8. Selenomethionine methanethiol-lyase (deaminating) (MNXR59707_i), EC 4.4.1.1, 4.4.1.11
   NH4(+) + 2-oxobutanoate + methylselenol ⇌ L-selenomethionine + H2O  (intracellular)
   Genes: 100214967

9. 5-methyltetrahydropteroyltri-L-glutamate:L-selenohomocysteine Se-methyltransferase (MNXR61122_i), EC 2.1.1.13, 2.1.1.14
   5 H(+) + L-selenomethionine + tetrahydropteroyltri-L-glutamate(4-) ⇌ 5 H(+) + selenohomocysteine + 5-methyltetrahydropteroyltri-L-glutamate(4-)  (intracellular)
   Genes: 100204966

10. Se-methyl-L-selenocysteine methaneselenol-lyase (deaminating; pyruvate-forming) (MNXR61123_i), EC 4.4.1.16
   H2O + Se-methyl-L-selenocysteine zwitterion ⇌ NH4(+) + pyruvate + methylselenol  (intracellular)
   Genes: 100208711

11. methaneselenol:NADP+ oxidoreductase (MNXR61128_i), EC 1.8.1.9
   2 H2O + 2 NADP(+) + methylselenol ⇌ 2 H(+) + Methylselenic acid + 2 NADPH  (intracellular)
   Genes: 100212234

Genes: 100212234, 100205925, 100208716, 100200454, 100210985, 100214967, 100208711, 100206252, 100204966